Ubiquinone biosynthesis in Eragrostis curvula

Class: Cofactor biosynthesis. Proteins placed by automatic annotation (unreviewed entries).

Member: 2-methoxy-6-polyprenyl-1,4-benzoquinol methylase (EC 2.1.1.201). Genes: COQ5 (EJB05_36683, A0A5J9UA09)
  a 2-methoxy-6-(all-trans-polyprenyl)benzene-1,4-diol + S-adenosyl-L-methionine = a 5-methoxy-2-methyl-3-(all-trans-polyprenyl)benzene-1,4-diol + S-adenosyl-L-homocysteine + H(+) [RHEA:28286]
Other members. Genes: EJB05_06163 (A0A5J9WFI5)
